Pathway: Glycerophospholipid metabolism - Pseudomonas knackmussii
KEGG pathway pkc00564
Organism: Pseudomonas knackmussii (Prokaryotes > Bacteria > other Gammaproteobacteria > Pseudomonas)
Genes are placed on KEGG's reference pathway by orthology. The organism may not use every step.
Class: Metabolism > Lipid metabolism

## Phosphatidylethanolamine (PE) biosynthesis, PA => PS => PE (module M00093, complete in this genome)
1) Phosphatidate => CDP-diacylglycerol. CTP + Phosphatidate <=> Diphosphate + CDP-diacylglycerol (R01799, EC 2.7.7.41). Catalysed by phosphatidate cytidylyltransferase: cdsA (PKB_1223).
2) CDP-diacylglycerol => Phosphatidylserine. CDP-diacylglycerol + L-Serine <=> CMP + Phosphatidylserine (R01800, EC 2.7.8.8). Catalysed by CDP-diacylglycerol---serine O-phosphatidyltransferase: pssA (PKB_4924).
3) Phosphatidylserine => Phosphatidylethanolamine. Phosphatidylserine <=> Phosphatidylethanolamine + CO2 (R02055, EC 4.1.1.65). Catalysed by phosphatidylserine decarboxylase: psd (PKB_5269).

## Further reactions
1,2-Diacyl-sn-glycerol => Phosphatidate. ATP + 1,2-Diacyl-sn-glycerol <=> ADP + Phosphatidate (R02240, EC 2.7.1.107). Catalysed by diacylglycerol kinase (ATP): dgkA (PKB_1331).
sn-Glycero-3-phosphocholine => sn-Glycerol 3-phosphate + Choline. sn-Glycero-3-phosphocholine + H2O <=> Choline + sn-Glycerol 3-phosphate (R01030, EC 3.1.4.46). Catalysed by glycerophosphoryl diester phosphodiesterase: PKB_3762, PKB_2823.
sn-Glycerol 3-phosphate <=> Glycerone phosphate. sn-Glycerol 3-phosphate + NAD+ <=> Glycerone phosphate + NADH + H+ (R00842, EC 1.1.1.94). Catalysed by glycerol-3-phosphate dehydrogenase (NAD(P)+): gpsA (PKB_1827).
1-Acyl-sn-glycerol 3-phosphate => Phosphatidate. Phosphatidate + CoA <=> 1-Acyl-sn-glycerol 3-phosphate + Acyl-CoA (R02241, EC 2.3.1.51). Catalysed by 1-acyl-sn-glycerol-3-phosphate acyltransferase: PKB_4052, lptA (PKB_0006).
sn-Glycerol 3-phosphate <=> Glycerone phosphate. sn-Glycerol 3-phosphate + NADP+ <=> Glycerone phosphate + NADPH + H+ (R00844, EC 1.1.1.94). Catalysed by glycerol-3-phosphate dehydrogenase (NAD(P)+): gpsA.
sn-Glycerol 3-phosphate <=> Glycerone phosphate. sn-Glycerol 3-phosphate + FAD <=> Glycerone phosphate + FADH2 (R00848, EC 1.1.5.3). Catalysed by glycerol-3-phosphate dehydrogenase: PKB_3800, glpD (PKB_3448).
sn-Glycerol 3-phosphate => 1-Acyl-sn-glycerol 3-phosphate. sn-Glycerol 3-phosphate + Acyl-CoA <=> 1-Acyl-sn-glycerol 3-phosphate + CoA (R00851, EC 2.3.1.15). Catalysed by glycerol-3-phosphate O-acyltransferase: plsB (PKB_1197).
sn-Glycerol 3-phosphate => 1-Acyl-sn-glycerol 3-phosphate. Acyl phosphate + sn-Glycerol 3-phosphate <=> 1-Acyl-sn-glycerol 3-phosphate + Orthophosphate (R12241, EC 2.3.1.275). Catalysed by acyl phosphate:glycerol-3-phosphate acyltransferase: plsY (PKB_0533).
Ethanolamine <=> Acetaldehyde. Ethanolamine <=> Acetaldehyde + Ammonia (R00749, EC 4.3.1.7). Catalysed by ethanolamine ammonia-lyase large subunit: eutB (PKB_4888); ethanolamine ammonia-lyase small subunit: eutC (PKB_4889).
sn-Glycero-3-phosphoethanolamine => Ethanolamine + sn-Glycerol 3-phosphate. sn-Glycero-3-phosphoethanolamine + H2O <=> Ethanolamine + sn-Glycerol 3-phosphate (R01470, EC 3.1.4.46). Catalysed by glycerophosphoryl diester phosphodiesterase: PKB_3762, PKB_2823.
CDP-diacylglycerol => Phosphatidylglycerophosphate. CDP-diacylglycerol + sn-Glycerol 3-phosphate <=> CMP + Phosphatidylglycerophosphate (R01801, EC 2.7.8.5). Catalysed by CDP-diacylglycerol---glycerol-3-phosphate 3-phosphatidyltransferase: pgsA (PKB_3286).
Phosphatidylglycerophosphate => Phosphatidylglycerol. Phosphatidylglycerophosphate + H2O <=> Phosphatidylglycerol + Orthophosphate (R02029, EC 3.1.3.27). Catalysed by phosphatidylglycerophosphatase A: pg (PKB_0695).
Phosphatidylglycerol => Cardiolipin. 2 Phosphatidylglycerol <=> Cardiolipin + Glycerol (R07390, EC 2.7.8.-). Catalysed by cardiolipin synthase A/B: cls (PKB_5771), PKB_0906.
Phosphatidylglycerol => Cardiolipin. Phosphatidylglycerol + Phosphatidylethanolamine <=> Cardiolipin + Ethanolamine (R11062, EC 2.7.8.-). Catalysed by cardiolipin synthase C: PKB_5647.
CDP-diacylglycerol => Phosphatidylcholine. CDP-diacylglycerol + Choline <=> CMP + Phosphatidylcholine (R05794, EC 2.7.8.24). Catalysed by phosphatidylcholine synthase: PKB_0999.

## Modules complete in this genome
Phosphatidylethanolamine (PE) biosynthesis, PA => PS => PE (M00093)
